4 hydroxyphenylacetate catabolism in Leifsonia aquatica ATCC 14665
Subsystem of EMBL GEMs Leifsonia aquatica ATCC 14665, a genome-scale metabolic model of Leifsonia aquatica ATCC 14665. It holds 7 reactions and 7 genes.
The model file names no subsystems; reactions are grouped by the subsystem or pathway that their identifiers have in BiGG, VMH, KEGG or MetaCyc, so a group may be only a fragment of its pathway.

1. 4 hydroxyphenylacetate 3 monooxygenase FADH2 (4HOXPACMOF), EC 1.14.14.9
   FADH2 + O2 + 4-Hydroxyphenylacetate -> FAD + H2O + 3-4-Dihydroxyphenylacetate  (cytosol)
   Genes: WP_021765705.1

2. 3 4 dihydroxyphenylacetate 2 3 dioxygenase (DHPDO), EC 1.13.11.15
   O2 + 3-4-Dihydroxyphenylacetate -> H+ + 2-Hydroxy-5-carboxymethylmuconate-Semialdehyde  (cytosol)

3. 4 carboxy 2 hydroxymuconate 6 semialdehyde dehydrogenase (CMCMSAD), EC 1.2.1.60
   H2O + NAD+ + 2-Hydroxy-5-carboxymethylmuconate-Semialdehyde -> 2 H+ + NADH + 5-Carboxymethyl-2-hydroxymuconate  (cytosol)
   Genes: WP_021763945.1 or WP_021764702.1

4. 4 hydroxyphenylacetate 3 monooxygenase nadh (HPA3MO), EC 1.14.14.9
   H+ + NADH + O2 + 4-Hydroxyphenylacetate -> H2O + NAD+ + 3-4-Dihydroxyphenylacetate  (cytosol)
   Genes: WP_021765109.1 or WP_021765705.1

5. 5 carboxy 2 oxohept 3 enedioate decarboxylation (OPTCCL)
   H+ + 5-Carboxy-2-oxohept-3-enedioate -> CO2 + 2-Hydroxyhepta-2-4-dienedioate  (cytosol)
   Genes: WP_021764017.1

6. 2hh24dd hydratase (2HH24DDH)
   H2O + 2-Hydroxyhepta-2-4-dienedioate -> 4-Hydroxy-2-ketopimelate  (cytosol)
   Genes: WP_021763940.1

7. 4h2kpi Lyase (4H2KPILY), EC 4.1.2.52
   4-Hydroxy-2-ketopimelate -> Pyruvate + Succinic semialdehyde  (cytosol)
   Genes: WP_021762427.1